Organism: Cryobacterium mannosilyticum. Proteins placed by automatic annotation (unreviewed entries).

Sub-pathway: L-alanine and anthranilate from L-kynurenine
Step 1 of 1: kynureninase (EC 3.7.1.3). Genes: E3O32_07375 (A0A4V3ID53)
  3-hydroxy-L-kynurenine + H2O = 3-hydroxyanthranilate + L-alanine + H(+) [RHEA:25143]
  L-kynurenine + H2O = anthranilate + L-alanine + H(+) [RHEA:16813]

Pathway: L-kynurenine degradation (amino-acid degradation) in Cryobacterium mannosilyticum.
